D-tagatose 6-phosphate degradation in Halobacteroides halobius DSM 5150

Class: Carbohydrate metabolism. Proteins placed by automatic annotation (unreviewed entries).

Sub-pathway: D-glyceraldehyde 3-phosphate and glycerone phosphate from D-tagatose 6-phosphate
Step 1 of 2: tagatose-6-phosphate kinase (EC 2.7.1.144). Genes: Halha_0758 (L0K855), Halha_1644 (L0K8G3), Halha_2547 (L0KBN9)
  D-tagatofuranose 6-phosphate + ATP = D-tagatofuranose 1,6-bisphosphate + ADP + H(+) [RHEA:12420]
